Organism: Leptothrix cholodnii SP-6, genome GCF_000019785.1 (Betaproteobacteria); 12 of 12 orthologous groups of one pathway present.

- ArgA, N-acetylglutamate synthase (COG1246; EC 2.3.1.1): LCHO_RS11155 (WP_012347254.1, 446 aa), LCHO_RS17605 (WP_043704451.1, 169 aa), LCHO_RS22355 (WP_012348603.1, 195 aa)
- ArgJ, Glutamate N-acetyltransferase (ornithine transacetylase) (COG1364; EC 2.3.1.1;EC 2.3.1.35): LCHO_RS03735 (WP_012345781.1, 409 aa)
- ArgB, N-acetylglutamate kinase (COG0548; EC 2.7.2.8): LCHO_RS02710 (WP_012345576.1, 303 aa), LCHO_RS11155 (WP_012347254.1, 446 aa)
- ArgC, N-acetyl-gamma-glutamylphosphate reductase (COG0002; EC 1.2.1.38): LCHO_RS00980 (WP_012345233.1, 315 aa)
- ArgD, Acetylornithine aminotransferase (COG0160; EC 2.6.1.11): LCHO_RS10045 (WP_012347029.1, 434 aa)
- ArgD, Acetylornithine aminotransferase (COG4992; EC 2.6.1.11;EC 2.6.1.17): LCHO_RS04525 (WP_012345940.1, 402 aa)
- ArgE, Acetylornithine deacetylase (COG0624; EC 3.5.1.16): LCHO_RS01635 (WP_012345361.1, 497 aa), LCHO_RS05495 (WP_012346129.1, 411 aa), LCHO_RS05500 (WP_012346130.1, 592 aa), LCHO_RS12575 (WP_012347539.1, 382 aa)
- CarA, Carbamoylphosphate synthase small subunit (COG0505; EC 6.3.5.5): LCHO_RS14125 (WP_012347842.1, 394 aa)
- CarB, Carbamoylphosphate synthase large subunit (COG0458; EC 6.3.5.5): LCHO_RS14120 (WP_012347841.1, 1091 aa)
- ArgF, Ornithine carbamoyltransferase (COG0078; EC 2.1.3.3): LCHO_RS04530 (WP_012345941.1, 320 aa)
- ArgG, Argininosuccinate synthase (COG0137; EC 6.3.4.5): LCHO_RS04555 (WP_012345946.1, 446 aa)
- ArgH, Argininosuccinate lyase (COG0165; EC 4.3.2.1): LCHO_RS15445 (WP_012348102.1, 476 aa)

Pathway or system: Arginine biosynthesis.
